beta-Alanine metabolism - Bradyrhizobium symbiodeficiens
KEGG pathway bsym00410
Organism: Bradyrhizobium symbiodeficiens (Prokaryotes > Bacteria > Alphaproteobacteria > Bradyrhizobium)
Derived from the reference map by orthology, which does not show that the pathway is active here.
Class: Metabolism > Metabolism of other amino acids

Reactions
  Propenoyl-CoA <=> 3-Hydroxypropionyl-CoA. 3-Hydroxypropionyl-CoA <=> Propenoyl-CoA + H2O (R03045, EC 4.2.1.17). Catalysed by enoyl-CoA hydratase: CIT39_08790; 3-hydroxyacyl-CoA dehydrogenase / enoyl-CoA hydratase / 3-hydroxybutyryl-CoA epimerase: CIT39_05400, CIT39_00655.
  3-Oxopropanoate => Acetyl-CoA. 3-Oxopropanoate + CoA + NAD+ <=> Acetyl-CoA + CO2 + NADH + H+ (R00705, EC 1.2.1.18, 1.2.1.27). Catalysed by malonate-semialdehyde dehydrogenase (acetylating) / methylmalonate-semialdehyde dehydrogenase: CIT39_11730.
  3-Oxopropanoate => Acetyl-CoA. 3-Oxopropanoate + CoA + NADP+ <=> Acetyl-CoA + CO2 + NADPH + H+ (R00706, EC 1.2.1.18). Catalysed by malonate-semialdehyde dehydrogenase (acetylating) / methylmalonate-semialdehyde dehydrogenase: CIT39_11730.
  3-Oxopropanoate <=> beta-Alanine. L-Alanine + 3-Oxopropanoate <=> Pyruvate + beta-Alanine (R00907, EC 2.6.1.18). Catalysed by beta-alanine--pyruvate transaminase: CIT39_04060.
  beta-Alanine => Pantothenate. ATP + (R)-Pantoate + beta-Alanine <=> AMP + Diphosphate + Pantothenate (R02473, EC 6.3.2.1). Catalysed by pantoate--beta-alanine ligase: panC (CIT39_17455).
  Malonyl-CoA => Acetyl-CoA. Malonyl-CoA <=> Acetyl-CoA + CO2 (R00233, EC 4.1.1.9). Catalysed by malonyl-CoA decarboxylase: CIT39_24475.
  5,6-Dihydrouracil <=> 3-Ureidopropionate. 5,6-Dihydrouracil + H2O <=> 3-Ureidopropionate (R02269, EC 3.5.2.2). Catalysed by dihydropyrimidinase: hydA (CIT39_10535), hydA (CIT39_09915).
  3-Ureidopropionate <=> beta-Alanine. 3-Ureidopropionate + H2O <=> beta-Alanine + CO2 + Ammonia (R00905, EC 3.5.1.6). Catalysed by beta-ureidopropionase / N-carbamoyl-L-amino-acid hydrolase: CIT39_08175, CIT39_22410.
  3-Aminopropanal => beta-Alanine. 3-Aminopropanal + NAD+ + H2O <=> beta-Alanine + NADH + H+ (R00904, EC 1.2.1.3). Catalysed by aldehyde dehydrogenase (NAD+): CIT39_07740, CIT39_01850.
  4-Aminobutyraldehyde => 4-Aminobutanoate. 4-Aminobutyraldehyde + NAD+ + H2O <=> 4-Aminobutanoate + NADH + H+ (R02549, EC 1.2.1.3). Catalysed by aldehyde dehydrogenase (NAD+): CIT39_07740, CIT39_01850.
  1,3-Diaminopropane => 3-Aminopropanal. 1,3-Diaminopropane + Oxygen + H2O <=> 3-Aminopropanal + Ammonia + Hydrogen peroxide (R03139, EC 1.4.3.21). Catalysed by primary-amine oxidase: CIT39_14325.
